1D-myo-inositol hexakisphosphate biosynthesis V (from Ins(1,3,4)P3)

Organism: Panicum virgatum
Source: SwitchgrassCyc enzyme list, placed on PMN pathways by enzyme name (computationally predicted pathway/genome database)

Steps:
1. D-myo-inositol (1,3,4)-trisphosphate + ATP => H+ + D-myo-inositol (1,3,4,6)-tetrakisphosphate + ADP (EC 2.7.1.159; 2.7.1.133-RXN)
   enzyme: inositol 1,3,4-triphosphate 6 kinase, encoded by Pavir.2KG375671, Pavir.1NG242400, Pavir.9KG040873, Pavir.9KG240000, Pavir.9KG234000, Pavir.9KG536200, Pavir.1KG265500, Pavir.9NG370100, Pavir.9NG124400, Pavir.9NG774890, Pavir.9NG362600, Pavir.2NG441112
2. D-myo-inositol (1,3,4,6)-tetrakisphosphate + ATP => H+ + D-myo-inositol 1,3,4,5,6-pentakisphosphate + ADP (EC 2.7.1.140; 2.7.1.140-RXN)
   enzyme: inositol 1,3,4,6-tetrakisphosphate 5-kinase, encoded by Pavir.1NG275700, Pavir.1KG307500
3. D-myo-inositol (1,3,4)-trisphosphate + ATP => H+ + D-myo-inositol (1,3,4,5)-tetrakisphosphate + ADP (EC 2.7.1.159; 2.7.1.139-RXN)
   enzyme: myo-inositol polyphosphate kinase, encoded by Pavir.2KG375671, Pavir.1NG242400, Pavir.9KG040873, Pavir.9KG240000, Pavir.9KG234000, Pavir.9KG536200, Pavir.1KG265500, Pavir.9NG370100, Pavir.9NG124400, Pavir.9NG774890, Pavir.9NG362600, Pavir.2NG441112
4. D-myo-inositol (1,3,4,5)-tetrakisphosphate + ATP => H+ + D-myo-inositol 1,3,4,5,6-pentakisphosphate + ADP (EC 2.7.1.151; RXN-7184)
   no enzyme is linked to this step in the database
5. ATP + D-myo-inositol 1,3,4,5,6-pentakisphosphate => ADP + phytate + H+ (EC 2.7.1.158; RXN-7163)
   enzyme: inositol-1,3,4,5,6-pentakisphosphate 2-kinase, encoded by Pavir.7KG431500, Pavir.7NG423700, Pavir.7NG423750
   follows step 2

Genes (17): Pavir.2KG375671, Pavir.1NG242400, Pavir.9KG040873, Pavir.9KG240000, Pavir.9KG234000, Pavir.9KG536200, Pavir.1KG265500, Pavir.9NG370100, Pavir.9NG124400, Pavir.9NG774890, Pavir.9NG362600, Pavir.2NG441112, Pavir.1NG275700, Pavir.1KG307500, Pavir.7KG431500, Pavir.7NG423700, Pavir.7NG423750

Identifier: PWY-6554
Synonyms: phytate biosynthesis
Pathway class: Phytate Biosynthesis
Linked pathways: phytate -> inositol diphosphates biosynthesis
Evidence in the reference record: computational

Summary (from the reference record of this pathway):
Summary from MetaCyc: General Background 1D-myo-inositol 1,2,3,4,5,6-hexakisphosphate (phytate, phytic acid) is one of the most prevalent forms of phosphorylated inositols in the eukaryotic cell, with a total concentration of 15-100 μM [PMID 3426614, 1684044, 8435066]. It's cellular distribution is not completely known - some of it is soluble, some is "wall-papered" around membranes, while some is bound to proteins [PMID 9838040]. In plant seeds, large amount of phytate are complexed with cations and deposited as globular inclusions in membrane-bound storage bodies [PMID 15700415]. The compound has been proposed to have a number of signaling roles, including regulation of insulin exocytosis [PMID 9114007], regulation of nuclear mRNA export [PMID 10390371, 10683435], binding of the clathrin assembly proteins AP2 and AP3 [PMID 1849645, 1371119], inhibition of clathrin cage assembly [PMID 7814377, 7829485], and inhibition of serine and threonine protein phosphatases that are thought to regulate L-type Ca2+ channels [PMID 9334307]. About This Pathway In plant cells phytate serves as a storage form of myo-inositol, phosphate and mineral nutrients for utilization during seed germination and seedling growth. It is deposited within single-membrane storage organelles referred to as protein bodies and is usually present as mixed complexes with different cations, including K+, Mg2+, Ca2+, Fe2+, and Zn2+, known as phytin [PMID 11590064, 8744268]. Although phytin only makes up about 1% of the seed weight, it may contain up to 80% of the total seed phosphorus [PMID 15700415]. Phytate is also present in other plant tissues and organs such as pollen, roots, tuber and turions in smaller quantities [PMID 14568069]. One phytate biosynthetic pathway found in plants proceeds from D-myo-inositol (1,4,5)-trisphosphate (produced by phospholipase C) as described in 1D-myo-inositol hexakisphosphate biosynthesis I (from Ins(1,4,5)P3) by a series of successive phosphorylations carried out by only two enzymes. A second, indirect pathway, has been suggested to occur via D-myo-inositol (1,3,4)-trisphosphate. The pathway is indirect because D-myo-inositol (1,3,4)-trisphosphate itself is produced from D-myo-inositol (1,4,5)-trisphosphate (see D-myo-inositol (1,3,4)-trisphosphate biosynthesis). However, once formed, D-myo-inositol (1,3,4)-trisphosphate can be phosphorylated by inositol-tetrakisphosphate 1-kinase [multifunctional] (AT5G16760.1), an enzyme that does not recognize D-myo-inositol (1,4,5)-trisphosphate as substrate [PMID 14568069]. The products of AT5G16760.1 are then phosphorylated further by the same enzymes used in 1D-myo-inositol hexakisphosphate biosynthesis I (from Ins(1,4,5)P3).
